Organism: Ceratophyllum demersum
Source: MapMan bin assignment (PLAZA 5.0)

Genes assigned to this bin (4):
CDE02G2256, CDE06G0540, CDE06G2522, CDE08G1555

MapMan bin: Amino acid metabolism > biosynthesis > serine family > glycine > serine hydroxymethyltransferase (SHM)
Identifier: 4.1.4.3.1
Parent bin: Amino acid metabolism > biosynthesis > serine family > glycine
